Vesicle trafficking > multi-pathway trafficking regulation > clathrin coated vesicle (CCV) machinery > CCV accessory factor activities > regulatory protein (MTV1)
Spirodela polyrhiza, MapMan bin assignment (MapMan store resource 545)

Identifier: 22.5.1.8.3
Parent bin: Vesicle trafficking > multi-pathway trafficking regulation > clathrin coated vesicle (CCV) machinery > CCV accessory factor activities

Genes assigned to this bin (1):
- spipo26g0000800
